Pathway: RNA polymerase - Thomasclavelia spiroformis
KEGG pathway tsf03020
Organism: Thomasclavelia spiroformis (Prokaryotes > Bacteria > other Bacillota > Thomasclavelia)
Genes are placed on KEGG's reference pathway by orthology. The organism may not use every step.
Class: Genetic Information Processing > Transcription

[Genes]
- NQ543_11540: DNA-directed RNA polymerase subunit beta [K03043; EC 2.7.7.6]
- rpoC (NQ543_11535): DNA-directed RNA polymerase subunit beta' [K03046; EC 2.7.7.6]
- NQ543_11315: DNA-directed RNA polymerase subunit alpha [K03040; EC 2.7.7.6]
